A KEGG organism pathway
Organism: Komagataeibacter rhaeticus (Prokaryotes > Bacteria > Alphaproteobacteria > Komagataeibacter)
The steps and any description are KEGG's general ones. This genome's genes are matched to them by orthology.

[Reaction sequence 1 (genes listed for only part of it)]
(1) D-Glyceraldehyde 3-phosphate + Pyruvate <=> 1-Deoxy-D-xylulose 5-phosphate. Pyruvate + D-Glyceraldehyde 3-phosphate <=> 1-Deoxy-D-xylulose 5-phosphate + CO2 (R05636, EC 2.2.1.7). Catalysed by 1-deoxy-D-xylulose-5-phosphate synthase: dxs (GWK63_08985), dxs (GWK63_13045).
(2) 1-Deoxy-D-xylulose 5-phosphate => 2-C-Methyl-D-erythritol 4-phosphate. 2-C-Methyl-D-erythritol 4-phosphate + NADP+ <=> 1-Deoxy-D-xylulose 5-phosphate + NADPH + H+ (R05688, EC 1.1.1.267). Catalysed by 1-deoxy-D-xylulose-5-phosphate reductoisomerase: GWK63_03540.
(3) 2-C-Methyl-D-erythritol 4-phosphate => 4-(Cytidine 5'-diphospho)-2-C-methyl-D-erythritol. 2-C-Methyl-D-erythritol 4-phosphate + CTP <=> 4-(Cytidine 5'-diphospho)-2-C-methyl-D-erythritol + Diphosphate (R05633, EC 2.7.7.60). Catalysed by 2-C-methyl-D-erythritol 4-phosphate cytidylyltransferase / 2-C-methyl-D-erythritol 2,4-cyclodiphosphate synthase: ispF (GWK63_03065).
(4) 4-(Cytidine 5'-diphospho)-2-C-methyl-D-erythritol => 2-Phospho-4-(cytidine 5'-diphospho)-2-C-methyl-D-erythritol. 4-(Cytidine 5'-diphospho)-2-C-methyl-D-erythritol + ATP <=> 2-Phospho-4-(cytidine 5'-diphospho)-2-C-methyl-D-erythritol + ADP (R05634, EC 2.7.1.148). Catalysed by 4-diphosphocytidyl-2-C-methyl-D-erythritol kinase: GWK63_13015.
(5) 2-Phospho-4-(cytidine 5'-diphospho)-2-C-methyl-D-erythritol => 2-C-Methyl-D-erythritol 2,4-cyclodiphosphate. 2-Phospho-4-(cytidine 5'-diphospho)-2-C-methyl-D-erythritol <=> 2-C-Methyl-D-erythritol 2,4-cyclodiphosphate + CMP (R05637, EC 4.6.1.12). Catalysed by 2-C-methyl-D-erythritol 4-phosphate cytidylyltransferase / 2-C-methyl-D-erythritol 2,4-cyclodiphosphate synthase: ispF.
(6) 2-C-Methyl-D-erythritol 2,4-cyclodiphosphate => 1-Hydroxy-2-methyl-2-butenyl 4-diphosphate. 2-C-Methyl-D-erythritol 2,4-cyclodiphosphate + 2 Reduced ferredoxin <=> 1-Hydroxy-2-methyl-2-butenyl 4-diphosphate + H2O + 2 Oxidized ferredoxin (R08689, EC 1.17.7.1). Catalysed by (E)-4-hydroxy-3-methylbut-2-enyl-diphosphate synthase: ispG (GWK63_08540). Alternatively: 1-Hydroxy-2-methyl-2-butenyl 4-diphosphate + H2O + Oxidized flavodoxin <=> 2-C-Methyl-D-erythritol 2,4-cyclodiphosphate + Reduced flavodoxin (R10859, EC 1.17.7.3). Catalysed by (E)-4-hydroxy-3-methylbut-2-enyl-diphosphate synthase: ispG.
(7) 1-Hydroxy-2-methyl-2-butenyl 4-diphosphate => Isopentenyl diphosphate. 1-Hydroxy-2-methyl-2-butenyl 4-diphosphate + 2 Reduced ferredoxin + 2 H+ <=> Isopentenyl diphosphate + 2 Oxidized ferredoxin + H2O (R05884, EC 1.17.7.4). Catalysed by 4-hydroxy-3-methylbut-2-en-1-yl diphosphate reductase: ispH (GWK63_10565).
(8) Isopentenyl diphosphate <=> Dimethylallyl diphosphate. Reaction R01123. No gene is listed for this step.

[Reaction sequence 2 (genes listed for only part of it)]
(1) Dimethylallyl diphosphate + Isopentenyl diphosphate => Geranyl diphosphate. Dimethylallyl diphosphate + Isopentenyl diphosphate <=> Diphosphate + Geranyl diphosphate (R01658, EC 2.5.1.1). Catalysed by farnesyl diphosphate synthase: GWK63_08980.
(2) Geranyl diphosphate + Isopentenyl diphosphate => trans,trans-Farnesyl diphosphate. Geranyl diphosphate + Isopentenyl diphosphate <=> Diphosphate + trans,trans-Farnesyl diphosphate (R02003, EC 2.5.1.10). Catalysed by farnesyl diphosphate synthase: GWK63_08980.
(3) trans,trans-Farnesyl diphosphate + Isopentenyl diphosphate => Geranylgeranyl diphosphate. Reaction R02061. No gene is listed for this step.

[Further reactions]
1-Hydroxy-2-methyl-2-butenyl 4-diphosphate => Dimethylallyl diphosphate. Dimethylallyl diphosphate + 2 Oxidized ferredoxin + H2O <=> 1-Hydroxy-2-methyl-2-butenyl 4-diphosphate + 2 Reduced ferredoxin + 2 H+ (R08210, EC 1.17.7.4). Catalysed by 4-hydroxy-3-methylbut-2-en-1-yl diphosphate reductase: ispH.
trans,trans-Farnesyl diphosphate => di-trans,poly-cis-Undecaprenyl diphosphate. trans,trans-Farnesyl diphosphate + 8 Isopentenyl diphosphate <=> di-trans,poly-cis-Undecaprenyl diphosphate + 8 Diphosphate (R06447, EC 2.5.1.31). Catalysed by undecaprenyl diphosphate synthase: uppS (GWK63_03530).
trans,trans-Farnesyl diphosphate => all-trans-Octaprenyl diphosphate. trans,trans-Farnesyl diphosphate + 5 Isopentenyl diphosphate <=> all-trans-Octaprenyl diphosphate + 5 Diphosphate (R09248, EC 2.5.1.90). Catalysed by octaprenyl-diphosphate synthase: GWK63_09130.

The pathway described above: Terpenoid backbone biosynthesis - Komagataeibacter rhaeticus
KEGG pathway kre00900
Class: Metabolism > Metabolism of terpenoids and polyketides
